MapMan bin: Amino acid metabolism > shikimate group amino acid biosynthesis
Species: Marchantia polymorpha
Database: MapMan bin assignment (MapMan store resource 538)
Identifier: 4.5
Parent bin: Amino acid metabolism
Child terms with annotated genes: Amino acid metabolism > shikimate group amino acid biosynthesis > shikimate pathway (7); Amino acid metabolism > shikimate group amino acid biosynthesis > phenylalanine and tyrosine (7); Amino acid metabolism > shikimate group amino acid biosynthesis > tryptophan (8)

Amino acid metabolism > shikimate group amino acid biosynthesis > shikimate pathway (7):
- mapoly0031s0094
- mapoly0007s0052
- mapoly0047s0090
- mapoly0089s0033
- mapoly0034s0104
- mapoly0008s0188
- mapoly0035s0139

Amino acid metabolism > shikimate group amino acid biosynthesis > phenylalanine and tyrosine (7):
mapoly0024s0086, mapoly0024s0087, mapoly0028s0048, mapoly0031s0116, mapoly0058s0104, mapoly0071s0057, mapoly0204s0012

Amino acid metabolism > shikimate group amino acid biosynthesis > tryptophan (8):
mapoly0002s0153, mapoly0007s0091, mapoly0011s0212, mapoly0025s0009, mapoly0027s0124, mapoly0037s0136, mapoly0041s0067, mapoly0113s0061
